Carbohydrate-active enzymes of one genome, by CAZy family (locus or protein name [GenBank protein]).
Glycoside Hydrolases (GH) in 10 proteins; GlycosylTransferases (GT) in 36 proteins; Carbohydrate Esterases (CE) in 2 proteins; Carbohydrate-Binding Modules (CBM) in 4 proteins

GH3 (1): BV083_1114 (NagZ) [AVI96152.1]
GH23 (3): BV083_895 [AVI95936.1]; BV083_971 [AVI96010.1]; BV083_339 (YfhD) [AVI95409.1]
GH77 (1): BV083_1663 (MalQ) [AVI96695.1]
GH102 (1): BV083_180 (MltA) [AVI95271.1]
GHnc (2): BV083_107 [AVI95209.1]; BV083_573 [AVI95633.1]
GT2 (6): BV083_1431 [AVI96465.1]; BV083_766 [AVI95813.1]; BV083_1805 (fragment) [AVI96835.1]; BV083_1010 (fragment) [AVI96049.1]; BV083_1011 [AVI96050.1]; BV083_1806 [AVI96836.1]
GT4 (2): BV083_1808 [AVI96838.1]; BV083_662 [AVI95722.1]
GT5 (1): BV083_1659 (GlgA) [AVI96691.1]
GT8 (3): BV083_1614 [AVI96646.1]; BV083_366 (fragment) [AVI95435.1]; BV083_335 (fragment) [AVI95405.1]
GT9 (3): BV083_369 [AVI95438.1]; BV083_633 [AVI95694.1]; BV083_1236 (RfaF) [AVI96274.1]
GT19 (1): BV083_1190 (LpxB) [AVI96228.1]
GT25 (6): BV083_902 [AVI95941.1]; BV083_887 [AVI95928.1]; BV083_1807 [AVI96837.1]; BV083_665 (fragment) [AVI95725.1]; BV083_664 (fragment) [AVI95724.1]; BV083_661 [AVI95721.1]
GT28 (1): BV083_1268 (MurG) [AVI96306.1]
GT30 (1): BV083_764 (WaaA) [AVI95812.1]
GT35 (1): BV083_1657 (GlgP) [AVI96689.1]
GT41 (1): BV083_1408 [AVI96442.1]
GT42 (1): BV083_470 (Cst-II) (fragment) [AVI95533.1]
GT51 (3): BV083_973 (MtgA) [AVI96012.1]; BV083_555 (MrcA) [AVI95616.1]; BV083_1831 (MrcB) [AVI96860.1]
GT52 (1): BV083_1809 [AVI96839.1]
GT100 (1): BV083_1013 (fragment) [AVI96052.1]
GT119 (2): BV083_1267 (FtsW) [AVI96305.1]; BV083_32 (MrdB) [AVI95138.1]
GT121 (1): BV083_1016 [AVI96055.1]
GTnc (1): BV083_1630 (fragment) [AVI96662.1]
CE9 (1): BV083_204 (NagA) [AVI95290.1]
CE11 (1): BV083_1274 (LpxC) [AVI96312.1]
CBM48+GH13 (2): BV083_1662 (GlgB) [AVI96694.1]; BV083_1661 (GlgX) [AVI96693.1]
CBM50 (1): BV083_826 (NlpD) [AVI95873.1]
CBM50+CBM50 (1): BV083_69 [AVI95174.1]

Name of this entry: Haemophilus influenzae 48P106H1.